# Purine metabolism - Intrasporangium calvum
KEGG pathway ica00230
Organism: Intrasporangium calvum (Prokaryotes > Bacteria > Actinomycetota > Intrasporangium)
Projected from a reference pathway through KEGG orthologs, so not all of it need apply to this organism.
Only part of this genome's gene assignments is listed here.
Class: Metabolism > Nucleotide metabolism

## De novo purine biosynthesis, PRPP + glutamine => IMP (module M00048, complete in this genome)
(1) 5-Phospho-alpha-D-ribose 1-diphosphate + L-Glutamine => 5-Phosphoribosylamine. 5-Phosphoribosylamine + Diphosphate + L-Glutamate <=> L-Glutamine + 5-Phospho-alpha-D-ribose 1-diphosphate + H2O (R01072, EC 2.4.2.14). Catalysed by amidophosphoribosyltransferase: Intca_3226.
(2) 5-Phosphoribosylamine => 5'-Phosphoribosylglycinamide. ATP + 5-Phosphoribosylamine + Glycine <=> ADP + Orthophosphate + 5'-Phosphoribosylglycinamide (R04144, EC 6.3.4.13). Catalysed by phosphoribosylamine---glycine ligase: Intca_3243.
(3) 5'-Phosphoribosylglycinamide => 5'-Phosphoribosyl-N-formylglycinamide. 10-Formyltetrahydrofolate + 5'-Phosphoribosylglycinamide <=> Tetrahydrofolate + 5'-Phosphoribosyl-N-formylglycinamide (R04325, EC 2.1.2.2). Catalysed by phosphoribosylglycinamide formyltransferase 1: Intca_1066.
(4) 5'-Phosphoribosyl-N-formylglycinamide => 2-(Formamido)-N1-(5'-phosphoribosyl)acetamidine. ATP + 5'-Phosphoribosyl-N-formylglycinamide + L-Glutamine + H2O <=> ADP + Orthophosphate + 2-(Formamido)-N1-(5'-phosphoribosyl)acetamidine + L-Glutamate (R04463, EC 6.3.5.3). Catalysed by phosphoribosylformylglycinamidine synthase: Intca_3239.
(5) 2-(Formamido)-N1-(5'-phosphoribosyl)acetamidine => Aminoimidazole ribotide. ATP + 2-(Formamido)-N1-(5'-phosphoribosyl)acetamidine <=> ADP + Orthophosphate + Aminoimidazole ribotide (R04208, EC 6.3.3.1). Catalysed by phosphoribosylformylglycinamidine cyclo-ligase: Intca_3224.
(6) Aminoimidazole ribotide => 5-Carboxyamino-1-(5-phospho-D-ribosyl)imidazole. ATP + Aminoimidazole ribotide + HCO3- <=> ADP + Orthophosphate + 5-Carboxyamino-1-(5-phospho-D-ribosyl)imidazole (R07404, EC 6.3.4.18). Catalysed by 5-(carboxyamino)imidazole ribonucleotide synthase: Intca_1251.
(7) 5-Carboxyamino-1-(5-phospho-D-ribosyl)imidazole <=> 1-(5-Phospho-D-ribosyl)-5-amino-4-imidazolecarboxylate (R07405, EC 5.4.99.18). Catalysed by 5-(carboxyamino)imidazole ribonucleotide mutase: Intca_1252.
(8) 1-(5-Phospho-D-ribosyl)-5-amino-4-imidazolecarboxylate <=> 1-(5'-Phosphoribosyl)-5-amino-4-(N-succinocarboxamide)-imidazole. ATP + 1-(5-Phospho-D-ribosyl)-5-amino-4-imidazolecarboxylate + L-Aspartate <=> ADP + Orthophosphate + 1-(5'-Phosphoribosyl)-5-amino-4-(N-succinocarboxamide)-imidazole (R04591, EC 6.3.2.6). Catalysed by phosphoribosylaminoimidazole-succinocarboxamide synthase: Intca_3242.
(9) 1-(5'-Phosphoribosyl)-5-amino-4-(N-succinocarboxamide)-imidazole <=> 1-(5'-Phosphoribosyl)-5-amino-4-imidazolecarboxamide. 1-(5'-Phosphoribosyl)-5-amino-4-(N-succinocarboxamide)-imidazole <=> Fumarate + 1-(5'-Phosphoribosyl)-5-amino-4-imidazolecarboxamide (R04559, EC 4.3.2.2). Catalysed by adenylosuccinate lyase: Intca_0210.
(10) 1-(5'-Phosphoribosyl)-5-amino-4-imidazolecarboxamide => 1-(5'-Phosphoribosyl)-5-formamido-4-imidazolecarboxamide. 10-Formyltetrahydrofolate + 1-(5'-Phosphoribosyl)-5-amino-4-imidazolecarboxamide <=> Tetrahydrofolate + 1-(5'-Phosphoribosyl)-5-formamido-4-imidazolecarboxamide (R04560, EC 2.1.2.3). Catalysed by phosphoribosylaminoimidazolecarboxamide formyltransferase / IMP cyclohydrolase: IMP (Intca_1067).
(11) 1-(5'-Phosphoribosyl)-5-formamido-4-imidazolecarboxamide <=> IMP. IMP + H2O <=> 1-(5'-Phosphoribosyl)-5-formamido-4-imidazolecarboxamide (R01127, EC 3.5.4.10). Catalysed by phosphoribosylaminoimidazolecarboxamide formyltransferase / IMP cyclohydrolase: IMP.

## Adenine ribonucleotide degradation, AMP => Urate (module M00958, complete in this genome)
(1) AMP => IMP. Reaction R00181.
(2) IMP => Inosine. IMP + H2O <=> Inosine + Orthophosphate (R01126, EC 3.1.3.5). Catalysed by 5'-nucleotidase: Intca_3240.
(3) From the substrate of step 1: AMP => Adenosine. AMP + H2O <=> Adenosine + Orthophosphate (R00183, EC 3.1.3.5). Catalysed by 5'-nucleotidase: Intca_3240.
(4) Adenosine => Inosine. Adenosine + H2O <=> Inosine + Ammonia (R01560, EC 3.5.4.4). Catalysed by adenosine deaminase: Intca_1218, Intca_2792; purine-nucleoside/S-methyl-5'-thioadenosine phosphorylase / adenosine deaminase: Intca_1523.
(5) Inosine <=> Hypoxanthine. Inosine + Orthophosphate <=> Hypoxanthine + alpha-D-Ribose 1-phosphate (R01863, EC 2.4.2.1). Catalysed by purine-nucleoside phosphorylase: Intca_1225; purine-nucleoside/S-methyl-5'-thioadenosine phosphorylase / adenosine deaminase: Intca_1523.
(6) Hypoxanthine => Xanthine. Hypoxanthine + NAD+ + H2O <=> Xanthine + NADH + H+ (R01768, EC 1.17.1.4). Catalysed by xanthine dehydrogenase small subunit: Intca_1484; xanthine dehydrogenase large subunit: Intca_1483.
(7) Xanthine => Urate. Xanthine + NAD+ + H2O <=> Urate + NADH + H+ (R02103, EC 1.17.1.4). Catalysed by xanthine dehydrogenase small subunit: Intca_1484; xanthine dehydrogenase large subunit: Intca_1483.

## Guanine ribonucleotide biosynthesis, IMP => GDP,GTP (module M00050, complete in this genome)
(1) IMP => Xanthosine 5'-phosphate. IMP + NAD+ + H2O <=> Xanthosine 5'-phosphate + NADH + H+ (R01130, EC 1.1.1.205). Catalysed by IMP dehydrogenase: Intca_1021, Intca_1022.
(2) Xanthosine 5'-phosphate => GMP. ATP + Xanthosine 5'-phosphate + Ammonia <=> AMP + Diphosphate + GMP (R01230, EC 6.3.5.2). Catalysed by GMP synthase (glutamine-hydrolysing): Intca_1035. Alternatively: ATP + Xanthosine 5'-phosphate + L-Glutamine + H2O <=> AMP + Diphosphate + GMP + L-Glutamate (R01231, EC 6.3.5.2). Catalysed by GMP synthase (glutamine-hydrolysing): Intca_1035.
(3) GMP <=> GDP. ATP + GMP <=> ADP + GDP (R00332, EC 2.7.4.8). Catalysed by guanylate kinase: Intca_1609.
(4) GDP <=> GTP. ATP + GDP <=> ADP + GTP (R00330, EC 2.7.4.6). Catalysed by nucleoside-diphosphate kinase: Intca_2209.

## Adenine ribonucleotide biosynthesis, IMP => ADP,ATP (module M00049, complete in this genome)
(1) IMP => N6-(1,2-Dicarboxyethyl)-AMP. GTP + IMP + L-Aspartate <=> GDP + Orthophosphate + N6-(1,2-Dicarboxyethyl)-AMP (R01135, EC 6.3.4.4). Catalysed by adenylosuccinate synthase: Intca_3247.
(2) N6-(1,2-Dicarboxyethyl)-AMP => AMP. N6-(1,2-Dicarboxyethyl)-AMP <=> Fumarate + AMP (R01083, EC 4.3.2.2). Catalysed by adenylosuccinate lyase: Intca_0210.
(3) AMP <=> ADP. ATP + AMP <=> 2 ADP (R00127, EC 2.7.4.3). Catalysed by adenylate kinase: Intca_2735.
(4) ADP <=> ATP. ATP + NDP <=> ADP + Nucleoside triphosphate (R00331, EC 2.7.4.6). Catalysed by nucleoside-diphosphate kinase: Intca_2209.

## Guanine ribonucleotide degradation, GMP => Urate (module M00959, complete in this genome)
(1) GMP => Guanosine. GMP + H2O <=> Guanosine + Orthophosphate (R01227, EC 3.1.3.5). Catalysed by 5'-nucleotidase: Intca_3240.
(2) Guanosine <=> Guanine. Guanosine + Orthophosphate <=> Guanine + alpha-D-Ribose 1-phosphate (R02147, EC 2.4.2.1). Catalysed by purine-nucleoside phosphorylase: Intca_1225; purine-nucleoside/S-methyl-5'-thioadenosine phosphorylase / adenosine deaminase: Intca_1523.
(3) Guanine => Xanthine. Guanine + H2O <=> Xanthine + Ammonia (R01676, EC 3.5.4.3). Catalysed by guanine deaminase: Intca_1481.
(4) Xanthine => Urate. Reaction R02103 (Intca_1484, Intca_1483), as in step 7 of module M00958.

## Deoxyribonucleotide biosynthesis, ADP/GDP/CDP/UDP => dATP/dGTP/dCTP/dUTP (module M00053, partly present)
(1) ADP => dADP. dADP + Thioredoxin disulfide + H2O <=> Thioredoxin + ADP (R02017, EC 1.17.4.1). Catalysed by ribonucleoside-diphosphate reductase alpha chain: Intca_1442.
(2) dADP <=> dATP. ATP + dADP <=> ADP + dATP (R01137, EC 2.7.4.6). Catalysed by nucleoside-diphosphate kinase: Intca_2209.
(3) New starting compound: GDP => dGDP. dGDP + Thioredoxin disulfide + H2O <=> GDP + Thioredoxin (R02019, EC 1.17.4.1). Catalysed by ribonucleoside-diphosphate reductase alpha chain: Intca_1442.
(4) dGDP <=> dGTP. ATP + dGDP <=> ADP + dGTP (R01857, EC 2.7.4.6). Catalysed by nucleoside-diphosphate kinase: Intca_2209.
(5) New starting compound: CDP => dCDP. dCDP + Thioredoxin disulfide + H2O <=> Thioredoxin + CDP (R02024, EC 1.17.4.1). Catalysed by ribonucleoside-diphosphate reductase alpha chain: Intca_1442.
(6) dCDP => dCTP. ATP + dCDP <=> ADP + dCTP (R02326, EC 2.7.4.6). Catalysed by nucleoside-diphosphate kinase: Intca_2209.
(7) New starting compound: UDP => dUDP. dUDP + Thioredoxin disulfide + H2O <=> Thioredoxin + UDP (R02018, EC 1.17.4.1). Catalysed by ribonucleoside-diphosphate reductase alpha chain: Intca_1442.
(8) dUDP => dUTP. ATP + dUDP <=> ADP + dUTP (R02331, EC 2.7.4.6). Catalysed by nucleoside-diphosphate kinase: Intca_2209.

## Further reactions
  D-Ribose 5-phosphate => 5-Phospho-alpha-D-ribose 1-diphosphate. ATP + D-Ribose 5-phosphate <=> AMP + 5-Phospho-alpha-D-ribose 1-diphosphate (R01049, EC 2.7.6.1). Catalysed by ribose-phosphate pyrophosphokinase: Intca_0923, Intca_1767.
  1-(5'-Phosphoribosyl)-5-amino-4-imidazolecarboxamide <=> 5-Amino-4-imidazolecarboxyamide. 1-(5'-Phosphoribosyl)-5-amino-4-imidazolecarboxamide + Diphosphate <=> 5-Amino-4-imidazolecarboxyamide + 5-Phospho-alpha-D-ribose 1-diphosphate (R04378, EC 2.4.2.7). Catalysed by adenine phosphoribosyltransferase: Intca_1851.
  Hypoxanthine => IMP. IMP + Diphosphate <=> Hypoxanthine + 5-Phospho-alpha-D-ribose 1-diphosphate (R01132, EC 2.4.2.8). Catalysed by hypoxanthine phosphoribosyltransferase: Intca_0598.
  Adenine <=> Deoxyadenosine. Deoxyadenosine + Orthophosphate <=> Adenine + 2-Deoxy-D-ribose 1-phosphate (R02557, EC 2.4.2.1). Catalysed by purine-nucleoside phosphorylase: Intca_1225.
  dAMP <=> dADP. ATP + dAMP <=> ADP + dADP (R01547, EC 2.7.4.3). Catalysed by adenylate kinase: Intca_2735.
  dAMP <=> Deoxyadenosine. dAMP + H2O <=> Deoxyadenosine + Orthophosphate (R02088, EC 3.1.3.5). Catalysed by 5'-nucleotidase: Intca_3240.
  Deoxyadenosine => Deoxyinosine. Deoxyadenosine + H2O <=> Deoxyinosine + Ammonia (R02556, EC 3.5.4.4). Catalysed by adenosine deaminase: Intca_1218, Intca_2792.
  Deoxyinosine <=> Hypoxanthine. Deoxyinosine + Orthophosphate <=> Hypoxanthine + 2-Deoxy-D-ribose 1-phosphate (R02748, EC 2.4.2.1). Catalysed by purine-nucleoside phosphorylase: Intca_1225.
  AMP <=> Adenine. AMP + Diphosphate <=> Adenine + 5-Phospho-alpha-D-ribose 1-diphosphate (R00190, EC 2.4.2.7). Catalysed by adenine phosphoribosyltransferase: Intca_1851.
  Adenosine <=> AMP. ATP + Adenosine <=> ADP + AMP (R00185, EC 2.7.1.20). Catalysed by adenosine kinase: Intca_1993.
  Adenosine <=> Adenine. Adenosine + Orthophosphate <=> Adenine + alpha-D-Ribose 1-phosphate (R01561, EC 2.4.2.1). Catalysed by purine-nucleoside phosphorylase: Intca_1225; purine-nucleoside/S-methyl-5'-thioadenosine phosphorylase / adenosine deaminase: Intca_1523.
  Xanthine => Xanthosine 5'-phosphate. Xanthosine 5'-phosphate + Diphosphate <=> Xanthine + 5-Phospho-alpha-D-ribose 1-diphosphate (R02142, EC 2.4.2.8). Catalysed by hypoxanthine phosphoribosyltransferase: Intca_0598.
  Xanthosine 5'-phosphate => Xanthosine. Xanthosine 5'-phosphate + H2O <=> Xanthosine + Orthophosphate (R02719, EC 3.1.3.5). Catalysed by 5'-nucleotidase: Intca_3240.
  Xanthosine <=> Xanthine. Xanthosine + Orthophosphate <=> Xanthine + alpha-D-Ribose 1-phosphate (R02297, EC 2.4.2.1). Catalysed by purine-nucleoside phosphorylase: Intca_1225.
  Carbamoyl phosphate => HCO3- + Ammonia. ATP + Ammonia + HCO3- <=> ADP + Carbamoyl phosphate + H2O (R00150, EC 2.7.2.2). Catalysed by carbamate kinase: Intca_1069.
  ADP => P1,P4-Bis(5'-adenosyl)tetraphosphate. ADP + ATP <=> Orthophosphate + P1,P4-Bis(5'-adenosyl)tetraphosphate (R00126, EC 2.7.7.53). Catalysed by ATP adenylyltransferase: Intca_1867.
  ATP => 3',5'-Cyclic AMP. ATP <=> 3',5'-Cyclic AMP + Diphosphate (R00089, EC 4.6.1.1). Catalysed by adenylate cyclase: Intca_1246.
  3',5'-Cyclic AMP => AMP. 3',5'-Cyclic AMP + H2O <=> AMP (R00191, EC 3.1.4.53). Catalysed by 3',5'-cyclic-AMP phosphodiesterase: Intca_3643.
  GMP => IMP. IMP + Ammonia + NADP+ <=> GMP + NADPH + H+ (R01134, EC 1.7.1.7). Catalysed by GMP reductase: Intca_3072.
  Guanine => GMP. GMP + Diphosphate <=> Guanine + 5-Phospho-alpha-D-ribose 1-diphosphate (R01229, EC 2.4.2.8). Catalysed by hypoxanthine phosphoribosyltransferase: Intca_0598.
  dGTP => dGMP. dGTP + H2O <=> dGMP + Diphosphate (R01855, EC 3.6.1.-). Catalysed by XTP/dITP diphosphohydrolase: Intca_1327.
  dGMP <=> Deoxyguanosine. dGMP + H2O <=> Deoxyguanosine + Orthophosphate (R01968, EC 3.1.3.5). Catalysed by 5'-nucleotidase: Intca_3240.
  dGMP <=> dGDP. ATP + dGMP <=> ADP + dGDP (R02090, EC 2.7.4.8). Catalysed by guanylate kinase: Intca_1609.
  N6-Succino-2-amino-2'-deoxyadenylate => dZMP. N6-Succino-2-amino-2'-deoxyadenylate <=> dZMP + Fumarate (R12851, EC 4.3.2.2). Catalysed by adenylosuccinate lyase: Intca_0210.
  dZMP => dZDP. dZMP + ATP <=> dZDP + ADP (R12852, EC 2.7.4.8). Catalysed by guanylate kinase: Intca_1609.
  dZDP => dZTP. dZDP + ATP <=> dZTP + ADP (R12853, EC 2.7.4.6). Catalysed by nucleoside-diphosphate kinase: Intca_2209.
  Deoxyguanosine <=> Guanine. Deoxyguanosine + Orthophosphate <=> Guanine + 2-Deoxy-D-ribose 1-phosphate (R01969, EC 2.4.2.1). Catalysed by purine-nucleoside phosphorylase: Intca_1225.
  dGTP => Deoxyguanosine. dGTP + H2O <=> Deoxyguanosine + Triphosphate (R01856, EC 3.1.5.1). Catalysed by dGTPase: Intca_2114.
  GTP => Guanosine 3'-diphosphate 5'-triphosphate. ATP + GTP <=> AMP + Guanosine 3'-diphosphate 5'-triphosphate (R00429, EC 2.7.6.5). Catalysed by GTP diphosphokinase / guanosine-3',5'-bis(diphosphate) 3'-diphosphatase: Intca_1850; GTP pyrophosphokinase: Intca_3464.
  Guanosine 3'-diphosphate 5'-triphosphate <=> Guanosine 3',5'-bis(diphosphate). Guanosine 3'-diphosphate 5'-triphosphate + H2O <=> Guanosine 3',5'-bis(diphosphate) + Orthophosphate (R03409, EC 3.6.1.11, 3.6.1.40). Catalysed by exopolyphosphatase / guanosine-5'-triphosphate,3'-diphosphate pyrophosphatase: Intca_0621, Intca_0935.
  Guanosine 3',5'-bis(diphosphate) <=> GDP. Guanosine 3',5'-bis(diphosphate) + H2O <=> GDP + Diphosphate (R00336, EC 3.1.7.2). Catalysed by GTP diphosphokinase / guanosine-3',5'-bis(diphosphate) 3'-diphosphatase: Intca_1850.
  GTP => 3',5'-Cyclic GMP. GTP <=> 3',5'-Cyclic GMP + Diphosphate (R00434, EC 4.6.1.1). Catalysed by adenylate cyclase: Intca_1246.
  IDP <=> ITP. ATP + IDP <=> ADP + ITP (R00722, EC 2.7.4.6). Catalysed by nucleoside-diphosphate kinase: Intca_2209.
  ITP => IMP. ITP + H2O <=> IMP + Diphosphate (R00720, EC 3.6.1.66). Catalysed by XTP/dITP diphosphohydrolase: Intca_1327.
  alpha-D-Ribose 1-phosphate <=> D-Ribose 5-phosphate (R01057, EC 5.4.2.2). Catalysed by phosphoglucomutase: Intca_2403.
  XTP => Xanthosine 5'-phosphate. XTP + H2O <=> Xanthosine 5'-phosphate + Diphosphate (R02720, EC 3.6.1.66). Catalysed by XTP/dITP diphosphohydrolase: Intca_1327.
  dIDP <=> dITP. ATP + dIDP <=> ADP + dITP (R03530, EC 2.7.4.6). Catalysed by nucleoside-diphosphate kinase: Intca_2209.
  dITP => 2'-Deoxyinosine 5'-phosphate. dITP + H2O <=> 2'-Deoxyinosine 5'-phosphate + Diphosphate (R03531, EC 3.6.1.66). Catalysed by XTP/dITP diphosphohydrolase: Intca_1327.
  2',3'-Cyclic AMP => 3'-AMP. 2',3'-Cyclic AMP + H2O <=> 3'-AMP (R03537, EC 3.1.4.16). Catalysed by 2',3'-cyclic-nucleotide 2'-phosphodiesterase / 3'-nucleotidase: Intca_1311.
  3'-AMP => Adenosine. 3'-AMP + H2O <=> Adenosine + Orthophosphate (R01562, EC 3.1.3.6). Catalysed by 2',3'-cyclic-nucleotide 2'-phosphodiesterase / 3'-nucleotidase: Intca_1311.
  2',3'-Cyclic GMP => Guanosine 3'-phosphate. 2',3'-Cyclic GMP + H2O <=> Guanosine 3'-phosphate (R05135, EC 3.1.4.16). Catalysed by 2',3'-cyclic-nucleotide 2'-phosphodiesterase / 3'-nucleotidase: Intca_1311.
  Guanosine 3'-phosphate => Guanosine. Guanosine 3'-phosphate + H2O <=> Guanosine + Orthophosphate (R02148, EC 3.1.3.6). Catalysed by 2',3'-cyclic-nucleotide 2'-phosphodiesterase / 3'-nucleotidase: Intca_1311.
  Sulfate => Adenylyl sulfate. ATP + Sulfate <=> Diphosphate + Adenylyl sulfate (R00529, EC 2.7.7.4). Catalysed by sulfate adenylyltransferase subunit 1: Intca_1160; sulfate adenylyltransferase subunit 2: Intca_1159.
  Adenylyl sulfate => P1,P4-Bis(5'-adenosyl)tetraphosphate. Adenylyl sulfate + ATP <=> Sulfate + P1,P4-Bis(5'-adenosyl)tetraphosphate (R01618, EC 2.7.7.53). Catalysed by ATP adenylyltransferase: Intca_1867.

## Modules complete in this genome
  De novo purine biosynthesis, PRPP + glutamine => IMP (M00048)
  Adenine ribonucleotide biosynthesis, IMP => ADP,ATP (M00049)
  Guanine ribonucleotide biosynthesis, IMP => GDP,GTP (M00050)
  PRPP biosynthesis, ribose-5P => PRPP (M00005)
  Guanine ribonucleotide degradation, GMP => Urate (M00959)
  Adenine ribonucleotide degradation, AMP => Urate (M00958)
